Organism: Glycine max
Source: MapMan bin assignment (PLAZA 5.0)

Genes assigned to this bin (2):
- LOC100802265 (protein HIRA)
- LOC100806306 (protein HIRA)

MapMan bin: Chromatin organisation > histone chaperone activities > HIRA histone chaperone complex > component HIRA
Identifier: 12.2.3.1
Parent bin: Chromatin organisation > histone chaperone activities > HIRA histone chaperone complex
